One subsystem of EMBL GEMs Streptomyces qinglanensis CGMCC 4 6825, a genome-scale metabolic model of Streptomyces qinglanensis CGMCC 4 6825: 19 reactions and 23 genes.
The model file names no subsystems; reactions are grouped by the subsystem or pathway that their identifiers have in BiGG, VMH, KEGG or MetaCyc, so a group may be only a fragment of its pathway.

1. 3-deoxy-D-arabino-heptulosonate 7-phosphate synthetase, EC 2.5.1.54
   D-Erythrose 4-phosphate + H2O + Phosphoenolpyruvate => 2-Dehydro-3-deoxy-D-arabino-heptonate 7-phosphate + Phosphate  (cytosol)
   Genes: WP_074998326.1

2. 3-dehydroquinate synthase, EC 4.2.3.4
   2-Dehydro-3-deoxy-D-arabino-heptonate 7-phosphate => 3-Dehydroquinate + Phosphate  (cytosol)
   Genes: WP_075002910.1

3. 3-dehydroquinate dehydratase, irreversible, EC 4.2.1.10
   3-Dehydroquinate => 3-Dehydroshikimate + H2O  (cytosol)
   Genes: WP_074998617.1

4. Shikimate dehydrogenase, EC 1.1.1.282
   3-Dehydroshikimate + H+ + Nicotinamide adenine dinucleotide phosphate - reduced <=> Nicotinamide adenine dinucleotide phosphate + Shikimate  (cytosol)
   Genes: WP_075002907.1

5. Shikimate kinase, EC 2.7.1.71
   ATP + Shikimate => ADP + H+ + Shikimate 5-phosphate  (cytosol)
   Genes: WP_075002909.1

6. 3-phosphoshikimate 1-carboxyvinyltransferase, EC 2.5.1.19
   Phosphoenolpyruvate + Shikimate 5-phosphate <=> 5-O-(1-Carboxyvinyl)-3-phosphoshikimate + Phosphate  (cytosol)
   Genes: WP_075000599.1 or WP_075001648.1

7. Chorismate synthase, EC 4.2.3.5
   5-O-(1-Carboxyvinyl)-3-phosphoshikimate => Chorismate + Phosphate  (cytosol)
   Genes: WP_075002908.1

8. Anthranilate synthase, EC 4.1.3.27
   Chorismate + L-Glutamine => Anthranilate + L-Glutamate + H+ + Pyruvate  (cytosol)
   Genes: WP_074998254.1 or WP_075000422.1

9. Anthranilate phosphoribosyltransferase, EC 2.4.2.18
   Anthranilate + 5-Phospho-alpha-D-ribose 1-diphosphate => Diphosphate + N-(5-Phospho-D-ribosyl)anthranilate  (cytosol)
   Genes: WP_074998346.1

10. Phosphoribosylanthranilate isomerase (irreversible), EC 5.3.1.24
   N-(5-Phospho-D-ribosyl)anthranilate => 1-(2-Carboxyphenylamino)-1-deoxy-D-ribulose 5-phosphate  (cytosol)
   Genes: WP_074998742.1

11. Indole-3-glycerol-phosphate synthase, EC 4.1.1.48
   1-(2-Carboxyphenylamino)-1-deoxy-D-ribulose 5-phosphate + H+ => C'-(3-Indolyl)-glycerol 3-phosphate + CO2 + H2O  (cytosol)
   Genes: WP_074998250.1

12. Tryptophan synthase (indoleglycerol phosphate), EC 4.2.1.20
   C'-(3-Indolyl)-glycerol 3-phosphate + L-Serine => Glyceraldehyde 3-phosphate + H2O + L-Tryptophan  (cytosol)
   Genes: WP_074998249.1 and WP_074998738.1

13. Tryptophan synthase (indoleglycerol phosphate), EC 4.2.1.20
   C'-(3-Indolyl)-glycerol 3-phosphate => Glyceraldehyde 3-phosphate + Indole  (cytosol)
   Genes: WP_074998249.1 and WP_074998738.1

14. Tryptophan synthase (indole), EC 4.2.1.20
   Indole + L-Serine => H2O + L-Tryptophan  (cytosol)
   Genes: WP_074998249.1 and WP_074998738.1

15. Phenylalanine transaminase, EC 2.6.1.9
   2-Oxoglutarate + L-Phenylalanine <=> L-Glutamate + Phenylpyruvate  (cytosol)
   Genes: WP_074999280.1 or WP_075000082.1 or WP_075002301.1 or WP_075003027.1 or WP_075003447.1

16. Tyrosine transaminase, EC 2.6.1.1, 2.6.1.5, 2.6.1.57
   2-Oxoglutarate + L-Tyrosine <=> 3-(4-Hydroxyphenyl)pyruvate + L-Glutamate  (cytosol)
   Genes: WP_074999280.1 or WP_075000082.1 or WP_075003027.1 or WP_075003447.1

17. Chorismate mutase, EC 5.4.99.5
   Chorismate => Prephenate  (cytosol)
   Genes: WP_074998153.1 or WP_075000600.1

18. Prephenate dehydrogenase, EC 1.3.1.12
   Nicotinamide adenine dinucleotide + Prephenate => 3-(4-Hydroxyphenyl)pyruvate + CO2 + Nicotinamide adenine dinucleotide - reduced  (cytosol)
   Genes: WP_074998153.1 or WP_075000599.1

19. Prephenate dehydratase, EC 4.2.1.91
   H+ + Prephenate => CO2 + H2O + Phenylpyruvate  (cytosol)
   Genes: WP_074999135.1

Genes: WP_074998346.1, WP_074998254.1, WP_075000422.1, WP_074998153.1, WP_075000600.1, WP_075002908.1, WP_074998326.1, WP_075002910.1, WP_074998617.1, WP_074998250.1, WP_074999280.1, WP_075000082.1, WP_075002301.1, WP_075003027.1, WP_075003447.1, WP_075000599.1, WP_074999135.1, WP_074998742.1, WP_075001648.1, WP_075002907.1, WP_075002909.1, WP_074998249.1, WP_074998738.1

Subsystem: Tyrosine, Tryptophan, and Phenylalanine Metabolism